Cellulose Metabolism in Thermobifida halotolerans YIM 90462
Subsystem of EMBL GEMs Thermobifida halotolerans YIM 90462, a genome-scale metabolic model of Thermobifida halotolerans YIM 90462. It holds 3 reactions and 1 gene.
The model file names no subsystems; reactions are grouped by the subsystem or pathway that their identifiers have in BiGG, VMH, KEGG or MetaCyc, so a group may be only a fragment of its pathway.

- H2O + Cellulose (n=4 repeating units) -> 2 Cellobiose in the cytosol. Celluase, no gene assigned.
- 2 H2O + Cellulose (n=6 repeating units) -> 3 Cellobiose in the cytosol. Celluase, no gene assigned.
- 124 H2O + Celluose (n=500 repeating units, beta-1,4 glc) -> 125 Cellulose (n=4 repeating units) in the extracellular space. Endoglucanase (beta-1,4 glc) (extracellular), encoded by WP_068693362.1.